Organism: Paracoccus isoporae. Proteins placed by automatic annotation (unreviewed entries).

Sub-pathway: L-tryptophan from chorismate
Step 1 of 5: anthranilate synthase (EC 4.1.3.27). Genes: trpE (SAMN05421538_102474, A0A1G6XR94)
  chorismate + L-glutamine = anthranilate + pyruvate + L-glutamate + H(+) [RHEA:21732]
Step 2 of 5: anthranilate phosphoribosyltransferase (EC 2.4.2.18). Genes: trpD (SAMN05421538_102479, A0A1G6XU56)
  N-(5-phospho-beta-D-ribosyl)anthranilate + diphosphate = 5-phospho-alpha-D-ribose 1-diphosphate + anthranilate [RHEA:11768]
Step 3 of 5: phosphoribosylanthranilate isomerase (EC 5.3.1.24). Genes: trpF (SAMN05421538_102106, A0A1G6WDD2)
  N-(5-phospho-beta-D-ribosyl)anthranilate = 1-(2-carboxyphenylamino)-1-deoxy-D-ribulose 5-phosphate [RHEA:21540]
Step 4 of 5: indole-3-glycerol-phosphate synthase (EC 4.1.1.48). Genes: trpC (SAMN05421538_102483, A0A1G6XS92)
  1-(2-carboxyphenylamino)-1-deoxy-D-ribulose 5-phosphate + H(+) = (1S,2R)-1-C-(indol-3-yl)glycerol 3-phosphate + CO2 + H2O [RHEA:23476]
Step 5 of 5: tryptophan synthase (EC 4.2.1.20). Genes: trpB (SAMN05421538_102550, A0A1G6Y272), trpA (SAMN05421538_10918, A0A1G7ELW4)
  (1S,2R)-1-C-(indol-3-yl)glycerol 3-phosphate + L-serine = D-glyceraldehyde 3-phosphate + L-tryptophan + H2O [RHEA:10532]

Pathway: L-tryptophan biosynthesis (amino-acid biosynthesis) in Paracoccus isoporae.
